One subsystem of EMBL GEMs Lysobacter defluvii IMMIB APB 9 DSM 18482, a genome-scale metabolic model of Lysobacter defluvii IMMIB APB 9 DSM 18482: 116 reactions and 101 genes.
The model file names no subsystems; reactions are grouped by the subsystem or pathway that their identifiers have in BiGG, VMH, KEGG or MetaCyc, so a group may be only a fragment of its pathway.

1. 4-aminobenzoate synthase, EC 4.1.3.38
   4-amino-4-deoxychorismate => 4-Aminobenzoate + H+ + Pyruvate  (cytosol)
   Genes: WP_052106906.1 or WP_052347318.1

2. Dihydropteroate synthase, EC 2.5.1.15
   4-Aminobenzoate + 6-hydroxymethyl-dihydropterin pyrophosphate => Dihydropteroate + Diphosphate  (cytosol)
   Genes: WP_027070224.1

3. Dihydrofolate synthase, EC 6.3.2.17
   ATP + Dihydropteroate + L-Glutamate => ADP + 7,8-Dihydrofolate + H+ + Phosphate  (cytosol)
   Genes: WP_043711627.1

4. Dihydrofolate reductase, EC 1.5.1.3
   7,8-Dihydrofolate + H+ + NADPH <=> NADP+ + 5,6,7,8-Tetrahydrofolate  (cytosol)
   Genes: WP_027069923.1 or WP_027070566.1

5. 1-deoxy-D-xylulose 5-phosphate synthase, EC 2.2.1.7
   Glyceraldehyde 3-phosphate + H+ + Pyruvate => CO2 + 1-deoxy-D-xylulose 5-phosphate  (cytosol)
   Genes: WP_027069150.1

6. 1-deoxy-D-xylulose reductoisomerase, EC 1.1.1.267
   1-deoxy-D-xylulose 5-phosphate + H+ + NADPH => 2-C-methyl-D-erythritol 4-phosphate + NADP+  (cytosol)
   Genes: WP_027069089.1

7. 2-C-methyl-D-erythritol 4-phosphate cytidylyltransferase, EC 2.7.7.60
   2-C-methyl-D-erythritol 4-phosphate + CTP + H+ => 4-(cytidine 5'-diphospho)-2-C-methyl-D-erythritol + Diphosphate  (cytosol)
   Genes: WP_027070211.1

8. 4-(cytidine 5'-diphospho)-2-C-methyl-D-erythritol kinase, EC 2.7.1.148
   4-(cytidine 5'-diphospho)-2-C-methyl-D-erythritol + ATP => 2-phospho-4-(cytidine 5'-diphospho)-2-C-methyl-D-erythritol + ADP + H+  (cytosol)
   Genes: WP_052106863.1

9. 2-C-methyl-D-erythritol 2,4-cyclodiphosphate synthase, EC 4.6.1.12
   2-phospho-4-(cytidine 5'-diphospho)-2-C-methyl-D-erythritol => 2-C-methyl-D-erythritol 2,4-cyclodiphosphate + CMP  (cytosol)
   Genes: WP_027070212.1

10. 2C-methyl-D-erythritol 2,4 cyclodiphosphate dehydratase
   2-C-methyl-D-erythritol 2,4-cyclodiphosphate + NADH => 1-hydroxy-2-methyl-2-(E)-butenyl 4-diphosphate + H2O + NAD+  (cytosol)
   Genes: WP_052106867.1

11. 1-hydroxy-2-methyl-2-(E)-butenyl 4-diphosphate reductase (dmpp), EC 1.17.1.2
   H+ + 1-hydroxy-2-methyl-2-(E)-butenyl 4-diphosphate + NADH => Dimethylallyl diphosphate + H2O + NAD+  (cytosol)
   Genes: WP_027068926.1 or WP_027069039.1

12. Dimethylallyltranstransferase, EC 2.5.1.1
   Dimethylallyl diphosphate + Isopentenyl diphosphate => Geranyl diphosphate + Diphosphate  (cytosol)
   Genes: WP_027069101.1

13. Geranyltranstransferase, EC 2.5.1.10
   Geranyl diphosphate + Isopentenyl diphosphate => Farnesyl diphosphate + Diphosphate  (cytosol)
   Genes: WP_027069101.1

14. Heme O synthase, EC 2.5.1.-
   Farnesyl diphosphate + H2O + Protoheme => Heme O + Diphosphate  (cytosol)
   Genes: WP_036135990.1

15. Octaprenyl pyrophosphate synthase, EC 2.5.1.90
   Farnesyl diphosphate + 5 Isopentenyl diphosphate => All-trans-Octaprenyl diphosphate + 5 Diphosphate  (cytosol)
   Genes: WP_027069233.1

16. 1,4-dihydroxy-2-naphthoate octaprenyltransferase
   1,4-Dihydroxy-2-naphthoate + All-trans-Octaprenyl diphosphate => 2-Demethylmenaquinone 8 + CO2 + H+ + Diphosphate  (cytosol)

17. S-adenosylmethione:2-demethylmenaquinone methyltransferase
   2-Demethylmenaquinone 8 + S-Adenosyl-L-methionine => S-Adenosyl-L-homocysteine + H+ + Menaquinone 8  (cytosol)
   Genes: WP_027069757.1

18. Hydroxybenzoate octaprenyltransferase, EC 2.5.1.39
   4-Hydroxybenzoate + All-trans-Octaprenyl diphosphate => 3-Octaprenyl-4-hydroxybenzoate + Diphosphate  (cytosol)
   Genes: WP_027070381.1

19. Octaprenyl-hydroxybenzoate decarboxylase, EC 4.1.1.98
   3-Octaprenyl-4-hydroxybenzoate + H+ => 2-Octaprenylphenol + CO2  (cytosol)
   Genes: WP_027070037.1

20. 2-Octaprenylphenol hydroxylase
   2-Octaprenylphenol + 0.5 O2 => 2-Octaprenyl-6-hydroxyphenol  (cytosol)
   Genes: WP_027070486.1

21. Undecaprenyl diphosphate synthase, EC 2.5.1, 2.5.1.31, 2.5.1.
   Farnesyl diphosphate + 8 Isopentenyl diphosphate => 8 Diphosphate + Undecaprenyl diphosphate  (cytosol)
   Genes: WP_027069087.1

22. 1-hydroxy-2-methyl-2-(E)-butenyl 4-diphosphate reductase (ipdp), EC 1.17.1.2
   H+ + 1-hydroxy-2-methyl-2-(E)-butenyl 4-diphosphate + NADH => H2O + Isopentenyl diphosphate + NAD+  (cytosol)
   Genes: WP_027068926.1 or WP_027069039.1

23. Pyridoxine 5'-phosphate synthase
   1-deoxy-D-xylulose 5-phosphate + NAD+ + O-Phospho-4-hydroxy-L-threonine => CO2 + H+ + 2 H2O + NADH + Pyridoxine 5'-phosphate + Phosphate  (cytosol)
   Genes: WP_027070424.1 and WP_027070563.1

24. Pyridoxine 5'-phosphate oxidase, EC 1.4.3.5
   O2 + Pyridoxine 5'-phosphate => Hydrogen peroxide + Pyridoxal 5'-phosphate  (cytosol)
   Genes: WP_027069005.1 or WP_027069291.1

25. D-alanine transaminase
   D-Alanine + Pyridoxal 5'-phosphate => Pyridoxamine 5'-phosphate + Pyruvate  (cytosol)
   Genes: WP_027070682.1

26. Hypothetical enyme, EC 3.1.3.74
   H2O + Pyridoxamine 5'-phosphate => Phosphate + Pyridoxamine  (cytosol)

27. Pyridoxamine kinase, EC 2.7.1.35
   ATP + Pyridoxamine => ADP + H+ + Pyridoxamine 5'-phosphate  (cytosol)
   Genes: WP_027068692.1

28. Pyridoxamine 5'-phosphate oxidase, EC 1.4.3.5
   H2O + O2 + Pyridoxamine 5'-phosphate => Hydrogen peroxide + Ammonium + Pyridoxal 5'-phosphate  (cytosol)
   Genes: WP_027069005.1 or WP_027069291.1

29. Alanine transaminase
   L-Alanine + Pyridoxal 5'-phosphate => Pyridoxamine 5'-phosphate + Pyruvate  (cytosol)
   Genes: WP_027070682.1

30. Thiazole phosphate synthesis
   ATP + L-Cysteine + 1-deoxy-D-xylulose 5-phosphate + L-Tyrosine => 4-Methyl-5-(2-phosphoethyl)-thiazole + L-Alanine + AMP + CO2 + H+ + H2O + Diphosphate + 4-Hydroxy-benzyl alcohol  (cytosol)
   Genes: WP_027070673.1

31. Thiamine-phosphate diphosphorylase, EC 2.5.1.3
   2-Methyl-4-amino-5-hydroxymethylpyrimidine diphosphate + 4-Methyl-5-(2-phosphoethyl)-thiazole + H+ => Diphosphate + Thiamin monophosphate  (cytosol)
   Genes: WP_027069019.1

32. Thiamine-phosphate kinase, EC 2.7.4.16
   ATP + Thiamin monophosphate => ADP + Thiamine diphosphate  (cytosol)
   Genes: WP_027070673.1

33. Thiamin pyrophosphatase, EC 3.6.1.15
   H2O + Thiamine diphosphate => H+ + Phosphate + Thiamin monophosphate  (cytosol)
   Genes: WP_081677659.1

34. S-adenosylmethione:2-demthylmenaquinole methyltransferase (menaquinone 8), EC 2.1.1.163
   2-Demethylmenaquinol 8 + S-Adenosyl-L-methionine => S-Adenosyl-L-homocysteine + H+ + Menaquinol 8  (cytosol)
   Genes: WP_027069757.1

35. 4-amino-2-methyl-5-phosphomethylpyrimidine synthetase
   5-amino-1-(5-phospho-D-ribosyl)imidazole + H2O => 4-Amino-2-methyl-5-phosphomethylpyrimidine + 2 Formate + 4 H+  (cytosol)
   Genes: WP_027070100.1

36. Phosphomethylpyrimidine kinase, EC 2.7.4.7
   4-Amino-2-methyl-5-phosphomethylpyrimidine + ATP => 2-Methyl-4-amino-5-hydroxymethylpyrimidine diphosphate + ADP  (cytosol)
   Genes: WP_027069019.1

37. 2-Methyl-4-amino-5-hydroxymethylpyrimidine diphosphatase
   2-Methyl-4-amino-5-hydroxymethylpyrimidine diphosphate + H2O => 4-Amino-2-methyl-5-phosphomethylpyrimidine + H+ + Phosphate  (cytosol)
   Genes: WP_081677659.1

38. 4-amino-2-methyl-5-phosphomethylpyrimidine synthetase
   5-amino-1-(5-phospho-D-ribosyl)imidazole + H2O + NAD+ => 4-Amino-2-methyl-5-phosphomethylpyrimidine + 2 Formate + 3 H+ + NADH  (cytosol)
   Genes: WP_027070100.1

39. Aspartate 1-decarboxylase, EC 4.1.1.15
   L-Aspartate + H+ => Beta-Alanine + CO2  (cytosol)
   Genes: WP_027069008.1 or WP_081677807.1

40. Pantothenate synthase, EC 6.3.2.1
   Beta-Alanine + ATP + (R)-Pantoate => AMP + H+ + (R)-Pantothenate + Diphosphate  (cytosol)
   Genes: WP_027069009.1

41. Pantothenate kinase, EC 2.7.1.33
   ATP + (R)-Pantothenate => D-4'-Phosphopantothenate + ADP + H+  (cytosol)
   Genes: WP_027069713.1

42. L-aspartate oxidase, EC 1.4.3.16
   L-Aspartate + O2 => H+ + Hydrogen peroxide + Iminoaspartate  (cytosol)

43. Quinolinate synthase, EC 2.5.1.72
   Dihydroxyacetone phosphate + Iminoaspartate => 2 H2O + Phosphate + Quinolinate  (cytosol)

44. Nicotinate-nucleotide diphosphorylase (carboxylating), EC 2.4.2.19
   2 H+ + 5-Phospho-alpha-D-ribose 1-diphosphate + Quinolinate => CO2 + Nicotinate D-ribonucleotide + Diphosphate  (cytosol)
   Genes: WP_027069215.1

45. Biotin synthase (ala-L producing)
   L-Cysteine + Dethiobiotin => L-Alanine + Biotin + 2 H+  (cytosol)
   Genes: WP_081677859.1

46. Biotin synthase, EC 2.8.1.6
   Dethiobiotin + 2 Sulfur <=> Biotin + Hydrogen sulfide  (cytosol)

47. Biotin synthase, EC 2.8.1.6
   S-Adenosyl-L-methionine + Dethiobiotin + Sulfur => Biotin + 5'-Deoxyadenosine + H+ + L-Methionine  (cytosol)
   Genes: WP_081677859.1

48. 5'-deoxyadenosine nuclosidase
   5'-Deoxyadenosine + H2O => 5'-deoxyribose + Adenine  (cytosol)

49. 3,4-Dihydroxy-2-butanone-4-phosphate synthase, EC 4.1.99.12
   D-Ribulose 5-phosphate => 3,4-dihydroxy-2-butanone 4-phosphate + Formate + H+  (cytosol)
   Genes: WP_027070676.1 or WP_081677784.1

50. Riboflavin synthase, EC 2.5.1.78
   4-(1-D-Ribitylamino)-5-aminouracil + 3,4-dihydroxy-2-butanone 4-phosphate => 6,7-Dimethyl-8-(1-D-ribityl)lumazine + 2 H2O + Phosphate  (cytosol)
   Genes: WP_027070675.1

51. Riboflavin synthase, EC 2.5.1.9
   2 6,7-Dimethyl-8-(1-D-ribityl)lumazine => 4-(1-D-Ribitylamino)-5-aminouracil + Riboflavin  (cytosol)
   Genes: WP_027070675.1 or WP_027070677.1

52. Riboflavin kinase, EC 2.7.1.26
   ATP + Riboflavin => ADP + FMN + H+  (cytosol)
   Genes: WP_027069042.1

53. FMN adenylyltransferase, EC 2.7.7.2
   ATP + FMN + H+ => FAD + Diphosphate  (cytosol)
   Genes: WP_027069042.1

54. FMN reductase, EC 1.5.1.42
   FMN + H+ + NADH => Reduced FMN + NAD+  (cytosol)
   Genes: WP_027068730.1 or WP_081677689.1

55. Erythrose 4-phosphate dehydrogenase, EC 1.2.1.72
   D-Erythrose 4-phosphate + H2O + NAD+ <=> 4-Phospho-D-erythronate + 2 H+ + NADH  (cytosol)
   Genes: WP_027069379.1

56. Erythronate 4-phosphate (4per) dehydrogenase, EC 1.1.1.290
   4-Phospho-D-erythronate + NAD+ <=> H+ + NADH + 2-Oxo-3-hydroxy-4-phosphobutanoate  (cytosol)
   Genes: WP_081677831.1

57. O-Phospho-4-hydroxy-L-threonine:2-oxoglutarate aminotransferase, EC 2.6.1.52
   L-Glutamate + 2-Oxo-3-hydroxy-4-phosphobutanoate <=> 2-Oxoglutarate + O-Phospho-4-hydroxy-L-threonine  (cytosol)
   Genes: WP_027068945.1

58. GDP diphosphokinase, EC 2.7.6.5
   ATP + GDP => AMP + H+ + Guanosine 3',5'-bis(diphosphate)  (cytosol)
   Genes: WP_027070598.1 or WP_036136355.1

59. Guanosine-3',5'-bis(diphosphate) 3'-diphosphatase, EC 3.1.7.2
   H2O + Guanosine 3',5'-bis(diphosphate) => GDP + Diphosphate  (cytosol)
   Genes: WP_036136355.1

60. Gamma-glutamylcysteine synthetase, EC 6.3.2.2
   ATP + L-Cysteine + L-Glutamate => ADP + Gamma-L-Glutamyl-L-cysteine + H+ + Phosphate  (cytosol)

61. Glutathione synthetase, EC 6.3.2.3
   ATP + Gamma-L-Glutamyl-L-cysteine + Glycine => ADP + Reduced glutathione + H+ + Phosphate  (cytosol)
   Genes: WP_027069805.1 or WP_027070591.1

62. Formaldehyde glutathione ligase (spontaneous), EC 4.4.1.22
   Formaldehyde + Reduced glutathione <=> Hydroxymethylglutathione  (cytosol)
   Genes: none (spontaneous)

63. Formaldehyde dehydrogenase, EC 1.1.1, 1.1.1.284
   Hydroxymethylglutathione + NAD+ <=> S-Formylglutathione + H+ + NADH  (cytosol)
   Genes: WP_027069943.1

64. S-Formylglutathione hydralase, EC 3.1.2.12
   S-Formylglutathione + H2O => Formate + Reduced glutathione + H+  (cytosol)
   Genes: WP_027069944.1

65. Glutathione oxidoreductase, EC 1.8.1.7
   Oxidized glutathione + H+ + NADPH <=> 2 Reduced glutathione + NADP+  (cytosol)
   Genes: WP_027070204.1

66. Glutathione hydralase (periplasmic), EC 3.4.19, 3.4.19.13
   Reduced glutathione + H2O => Cys-Gly + L-Glutamate  (periplasm)
   Genes: WP_036136625.1

67. GTP cyclohydrolase I, EC 3.5.4.16
   GTP + H2O => 2-Amino-4-hydroxy-6-(erythro-1,2,3-trihydroxypropyl)dihydropteridine triphosphate + Formate + H+  (cytosol)
   Genes: WP_027070450.1

68. Dihydroneopterin triphosphate pyrophosphatase, EC 3.6.1.67
   2-Amino-4-hydroxy-6-(erythro-1,2,3-trihydroxypropyl)dihydropteridine triphosphate + H2O => Dihydroneopterin monophosphate + H+ + Diphosphate  (cytosol)
   Genes: WP_027070547.1 or WP_027070602.1 or WP_036135791.1 or WP_052347300.1 or WP_052347333.1 or WP_081677808.1

69. Dihydroneopterin monophosphate dephosphorylase, EC 3.6.1.-
   Dihydroneopterin monophosphate + H2O => Dihydroneopterin + Phosphate  (cytosol)
   Genes: WP_027070602.1 or WP_036135791.1 or WP_052347300.1 or WP_081677808.1

70. Dihydroneopterin aldolase reversible, EC 4.1.2.25
   Dihydroneopterin <=> 6-hydroxymethyl dihydropterin + Glycolaldehyde  (cytosol)
   Genes: WP_027069921.1

71. 6-hydroxymethyl-dihydropterin pyrophosphokinase, EC 2.7.6.3
   6-hydroxymethyl dihydropterin + ATP => 6-hydroxymethyl-dihydropterin pyrophosphate + AMP + H+  (cytosol)
   Genes: WP_052106502.1

72. GTP cyclohydrolase II (25drapp), EC 3.5.4.25
   GTP + 3 H2O => 2,5-Diamino-6-(ribosylamino)-4-(3H)-pyrimidinone 5'-phosphate + Formate + 2 H+ + Diphosphate  (cytosol)
   Genes: WP_081677784.1

73. Diaminohydroxyphosphoribosylaminopryrimidine deaminase (25drapp), EC 3.5.4.26
   2,5-Diamino-6-(ribosylamino)-4-(3H)-pyrimidinone 5'-phosphate + H+ + H2O => 5-Amino-6-(5'-phosphoribosylamino)uracil + Ammonium  (cytosol)
   Genes: WP_027070679.1

74. 5-amino-6-(5-phosphoribosylamino)uracil reductase, EC 1.1.1.193
   5-Amino-6-(5'-phosphoribosylamino)uracil + H+ + NADPH => 5-Amino-6-(5'-phosphoribitylamino)uracil + NADP+  (cytosol)
   Genes: WP_027070679.1

75. Pyrimidine phosphatase, EC 3.1.3.-
   5-Amino-6-(5'-phosphoribitylamino)uracil + H2O => 4-(1-D-Ribitylamino)-5-aminouracil + Phosphate  (cytosol)

76. GTP diphosphokinase, EC 2.7.6.5
   ATP + GTP => AMP + Guanosine 3'-diphosphate 5'-triphosphate + H+  (cytosol)
   Genes: WP_027070598.1

77. Guanosine 3'-diphosphate 5'-triphosphate 3'-diphosphatase, EC 3.1.7.2
   Guanosine 3'-diphosphate 5'-triphosphate + H2O => GTP + Diphosphate  (cytosol)
   Genes: WP_036136355.1

78. Guanosine-5'-triphosphate,3'-diphosphate diphosphatase, EC 3.6.1.40
   Guanosine 3'-diphosphate 5'-triphosphate + H2O => H+ + Phosphate + Guanosine 3',5'-bis(diphosphate)  (cytosol)
   Genes: WP_081677852.1

79. Hydroxymethylpyrimidine kinase (ATP), EC 2.7.1.49
   4-Amino-5-hydroxymethyl-2-methylpyrimidine + ATP => 4-Amino-2-methyl-5-phosphomethylpyrimidine + ADP + H+  (cytosol)
   Genes: WP_027068692.1 or WP_027069019.1

80. Lipoyl(octanoyl) transferase
   H+ + Octanoyl-ACP (n-C8:0ACP) => Acyl carrier protein + Octanoate (protein bound)  (cytosol)
   Genes: WP_027069745.1

81. Lipoate synthase
   [4Fe-4S] iron-sulfur cluster + 2 S-Adenosyl-L-methionine + H+ + NAD+ + Octanoate (protein bound) => [2Fe-2S] iron-sulfur cluster + 2 5'-Deoxyadenosine + 2 Fe2+ + Lipoate (protein bound) + 2 L-Methionine + NADH  (cytosol)
   Genes: WP_027069744.1

82. Biotin synthase
   [2Fe-2S] iron-sulfur cluster + S-Adenosyl-L-methionine + Dethiobiotin => [2Fe-1S] desulfurated iron-sulfur cluster + Biotin + 5'-Deoxyadenosine + H+ + L-Methionine  (cytosol)
   Genes: WP_081677859.1

83. SUF [2Fe-2S] regeneration
   [2Fe-1S] desulfurated iron-sulfur cluster + ATP + H2O + SufBCD scaffold complex + SufSE with bound sulfur => ADP + 5 H+ + Phosphate + SufBCD with bound [2Fe-2S] cluster + SufSE sulfur acceptor complex  (cytosol)
   Genes: WP_027068977.1 and WP_027069245.1 and WP_027069246.1 and WP_052106611.1 and WP_081677721.1

84. SUF [2Fe-2S] Synthesis II
   ATP + FADH2 + 2 Fe2+ + H2O + SufBCD with bound [2Fe-2S] cluster + 2 SufSE with bound sulfur => ADP + FAD + 7 H+ + Phosphate + SufBCD with two bound [2Fe-2S] clusters + 2 SufSE sulfur acceptor complex  (cytosol)

85. SUF [4Fe-4S] Reduction
   FADH2 + 2 H+ + SufBCD with two bound [2Fe-2S] clusters => FAD + SufBCD with bound [4Fe-4S] cluster  (cytosol)
   Genes: WP_027069245.1 and WP_027069246.1 and WP_052106611.1

86. SUF [4Fe-4S] Transfer
   4 H+ + SufBCD with bound [4Fe-4S] cluster => [4Fe-4S] iron-sulfur cluster + SufBCD scaffold complex  (cytosol)
   Genes: WP_027068803.1 and WP_027069245.1 and WP_027069246.1 and WP_052106611.1

87. SUF Cysteine desulfuration
   L-Cysteine + SufSE sulfur acceptor complex => L-Alanine + SufSE with bound sulfur  (cytosol)
   Genes: WP_027068977.1 and WP_081677721.1

88. SUF [2Fe-2S] Transfer
   4 H+ + SufBCD with bound [2Fe-2S] cluster => [2Fe-2S] iron-sulfur cluster + SufBCD scaffold complex  (cytosol)
   Genes: WP_027068803.1 and WP_027069245.1 and WP_027069246.1 and WP_052106611.1

89. Ferrochelatase, EC 4.99.1.1
   Fe2+ + Protoporphyrin => 2 H+ + Protoheme  (cytosol)
   Genes: WP_052106912.1

90. 3-methyl-2-oxobutanoate hydroxymethyltransferase, EC 2.1.2.11
   3-Methyl-2-oxobutanoate + H2O + 5,10-Methylenetetrahydrofolate => 2-Dehydropantoate + 5,6,7,8-Tetrahydrofolate  (cytosol)
   Genes: WP_052106501.1

91. 2-dehydropantoate 2-reductase, EC 1.1.1.169
   2-Dehydropantoate + H+ + NADPH => NADP+ + (R)-Pantoate  (cytosol)

92. NAD diphosphatase, EC 3.6.1.9
   H2O + NAD+ => AMP + 2 H+ + NMN  (cytosol)
   Genes: WP_027068760.1 or WP_027070061.1

93. Nicotinamide-nucleotide adenylyltransferase, EC 2.7.7.18
   ATP + H+ + NMN => NAD+ + Diphosphate  (cytosol)
   Genes: WP_027070198.1 or WP_043711316.1

94. NAD kinase, EC 2.7.1.23
   ATP + NAD+ => ADP + H+ + NADP+  (cytosol)
   Genes: WP_027068789.1

95. NAD synthase (nh3), EC 6.3.1.5
   ATP + Deamino-NAD+ + Ammonium => AMP + H+ + NAD+ + Diphosphate  (cytosol)
   Genes: WP_027070629.1

96. Nmn hydrolysis, EC 3.1.3.5
   H2O + NMN => Phosphate + N Ribosylnicotinamide C11H15N2O5  (extracellular space)
   Genes: WP_027070033.1

97. Nicotinamidase, EC 3.5.1.19
   H2O + Nicotinamide => Nicotinate + Ammonium  (cytosol)
   Genes: WP_036136425.1

98. Nicotinic acid mononucleotide pyrophosphorylase, EC 6.3.4.21
   ATP + H2O + Nicotinate + 5-Phospho-alpha-D-ribose 1-diphosphate => ADP + Nicotinate D-ribonucleotide + Phosphate + Diphosphate  (cytosol)
   Genes: WP_027070690.1

99. Naphthoate synthase, EC 4.1.3.36
   O-Succinylbenzoyl-CoA => CoA + 1,4-Dihydroxy-2-naphthoate  (cytosol)
   Genes: WP_027069529.1

100. Octanoate non-lipoylated apo domain ligase
   ATP + H+ + Octanoate (n-C8:0) => AMP + Octanoate (protein bound) + Diphosphate  (cytosol)
   Genes: WP_027068728.1

101. Phosphopantothenoylcysteine decarboxylase, EC 4.1.1.36
   N-((R)-4-Phosphopantothenoyl)-L-cysteine + H+ => CO2 + Pantetheine 4'-phosphate  (cytosol)

102. Pantetheine-phosphate adenylyltransferase, EC 2.7.7.3
   ATP + H+ + Pantetheine 4'-phosphate => Dephospho-CoA + Diphosphate  (cytosol)
   Genes: WP_027069140.1

103. Dephospho-CoA kinase, EC 2.7.1.24
   ATP + Dephospho-CoA => ADP + CoA + H+  (cytosol)
   Genes: WP_052106835.1

104. Pyridoxal kinase, EC 2.7.1.35
   ATP + Pyridoxal => ADP + H+ + Pyridoxal 5'-phosphate  (cytosol)
   Genes: WP_027068692.1

105. Pyridoxine kinase, EC 2.7.1.35
   ATP + Pyridoxine => ADP + H+ + Pyridoxine 5'-phosphate  (cytosol)
   Genes: WP_027068692.1

106. Ribosylnicotinamide kinase, EC 2.7.1.22
   ATP + N Ribosylnicotinamide C11H15N2O5 => ADP + H+ + NMN  (cytosol)

107. Coproporphyrinogen oxidase (O2 required), EC 1.3.3.3
   Coproporphyrinogen III + 2 H+ + O2 => 2 CO2 + 2 H2O + Protoporphyrinogen IX  (cytosol)
   Genes: WP_027069817.1

108. Protoporphyrinogen oxidase (aerobic), EC 1.3.3.4
   1.5 O2 + Protoporphyrinogen IX => 3 H2O + Protoporphyrin  (cytosol)
   Genes: WP_027070195.1 or WP_027070549.1

109. Oxygen Independent coproporphyrinogen-III oxidase, EC 1.3.99.22
   2 S-Adenosyl-L-methionine + Coproporphyrinogen III => 2 CO2 + 2 5'-Deoxyadenosine + 2 L-Methionine + Protoporphyrinogen IX  (cytosol)
   Genes: WP_027070044.1 or WP_081677727.1

110. Glutamate-1-semialdehyde aminotransferase, EC 5.4.3.8
   L-Glutamate 1-semialdehyde <=> 5-Amino-4-oxopentanoate  (cytosol)
   Genes: WP_027070114.1

111. Porphobilinogen synthase, EC 4.2.1.24
   2 5-Amino-4-oxopentanoate => H+ + 2 H2O + Porphobilinogen  (cytosol)
   Genes: WP_027069842.1

112. Hydroxymethylbilane synthase, EC 4.3.1.8
   H2O + 4 Porphobilinogen => Hydroxymethylbilane + 4 Ammonium  (cytosol)
   Genes: WP_027069773.1

113. Uroporphyrinogen-III synthase, EC 4.2.1.75
   Hydroxymethylbilane => H2O + Uroporphyrinogen III  (cytosol)

114. Uroporphyrinogen decarboxylase (uroporphyrinogen III), EC 4.1.1.37
   4 H+ + Uroporphyrinogen III => 4 CO2 + Coproporphyrinogen III  (cytosol)
   Genes: WP_027069296.1

115. Glutamyl-tRNA reductase, EC 1.2.1.70
   L-Glutamyl-tRNA(Glu) + H+ + NADPH => L-Glutamate 1-semialdehyde + NADP+ + TRNA (Glu)  (cytosol)
   Genes: WP_027070532.1

116. Glutamyl-tRNA synthetase, EC 6.1.1.24
   ATP + L-Glutamate + TRNA (Glu) => AMP + L-Glutamyl-tRNA(Glu) + Diphosphate  (cytosol)
   Genes: WP_027070171.1

Subsystem: Cofactor and Prosthetic Group Biosynthesis